Sulfur relay system - Pyrobaculum neutrophilum
KEGG pathway tne04122
Organism: Pyrobaculum neutrophilum (Prokaryotes > Archaea > Thermoproteota > Pyrobaculum)
The steps and any description are KEGG's general ones. This genome's genes are matched to them by orthology.
Class: Genetic Information Processing > Folding, sorting and degradation

## Interactions and regulation (reference wiring, genes placed by orthology)
  Key: -> activation, -| inhibition, => induced expression, =| repressed expression, --- binding, -+- dissociation, ..> indirect effect, -/- lost interaction, ... state change.
  Tneu_1240 [moaD] group (Tneu_1240 [moaD], Tneu_1291 [moaD], Tneu_1338 [moaD], Tneu_2001 [moaX]) --- Tneu_0187 [moeB]
  Tneu_1240 [moaD] group -> Tneu_2001 [moaX]

## Genes
  Tneu_0055: molybdenum cofactor biosynthesis protein A [K03639; EC 4.1.99.22]
  Tneu_1240: thiamineS protein [K03636]
  Tneu_1291: thiamineS protein [K03636]
  Tneu_1338: MoaD family protein [K03636]
  Tneu_2001: MoaD family protein [K21142; EC 2.8.1.12]
  Tneu_0187: UBA/THIF-type NAD/FAD binding protein [K21029; EC 2.7.7.80]
  Tneu_0046: molybdopterin cofactor biosynthesis protein with MoaC region [K03637; EC 4.6.1.17]
  Tneu_0140: molybdenum cofactor synthesis domain protein [K03638; EC 2.7.7.75]
  Tneu_1312: thiamine biosynthesis/tRNA modification protein ThiI [K03151; EC 2.8.1.4]
  Tneu_1283: conserved hypothetical protein
